# Sinorhizobium kummerowiae CCBAU 71714

Carbohydrate-active enzymes of this genome, by CAZy family (locus or protein name [GenBank protein]).
Taxonomy ID: 158892
Lineage: cellular organisms; Bacteria; Pseudomonadati; Pseudomonadota; Alphaproteobacteria; Hyphomicrobiales; Rhizobiaceae; Sinorhizobium/Ensifer group; Sinorhizobium
Glycoside Hydrolases (GH) in 52 proteins; GlycosylTransferases (GT) in 68 proteins; Polysaccharide Lyases (PL) in 2 proteins; Carbohydrate Esterases (CE) in 5 proteins; Carbohydrate-Binding Modules (CBM) in 9 proteins

GH1 (1): PZL22_003207 [WHS92165.1]
GH2 (2): PZL22_002174 [WHS95396.1]; PZL22_000779 [WHS90838.1]
GH3 (1): PZL22_001686 (NagZ) [WHS94004.1]
GH4 (3): PZL22_000771 [WHS90830.1]; PZL22_000508 [WHS91896.1]; PZL22_000766 [WHS90825.1]
GH13 (4): PZL22_000875 [WHS90925.1]; PZL22_000692 [WHS92073.1]; PZL22_002738 [WHS94988.1]; PZL22_004287 [WHS95462.1]
GH16 (3): PZL22_000294 (ExsH) [WHS91707.1]; PZL22_005068 (EglC) [WHS96227.1]; PZL22_000327 (ExoK) [WHS91735.1]
GH19 (3): PZL22_000441 (fragment) [WHS91835.1]; PZL22_002309 [WHS94574.1]; PZL22_005425 (fragment) [WHS96525.1]
GH20 (1): PZL22_000086 [WHS91511.1]
GH23 (4): PZL22_004678 [WHS93554.1]; PZL22_002529 [WHS94786.1]; PZL22_002524 [WHS94781.1]; PZL22_001723 [WHS94039.1]
GH25 (3): PZL22_002533 [WHS94790.1]; PZL22_001341 [WHS91362.1]; PZL22_004481 [WHS93368.1]
GH26 (1): PZL22_001221 [WHS91262.1]
GH33 (1): PZL22_000922 [WHS90971.1]
GH42 (1): PZL22_000338 [WHS91745.1]
GH43+CBM91 (1): PZL22_002167 [WHS94446.1]
GH51 (1): PZL22_000286 [WHS91700.1]
GH63 (1): PZL22_000340 [WHS91747.1]
GH102 (1): PZL22_003619 [WHS92549.1]
GH103 (5): PZL22_003849 [WHS92765.1]; PZL22_005335 [WHS96453.1]; PZL22_003124 [WHS95346.1]; PZL22_003586 [WHS92518.1]; PZL22_002534 [WHS94791.1]
GH127 (1): PZL22_000748 [WHS90808.1]
GH144 (1): PZL22_002620 [WHS94876.1]
GH148 (1): PZL22_000542 [WHS91929.1]
GH176 (1): PZL22_000892 [WHS90941.1]
GHnc (5): PZL22_001017 [WHS91062.1]; PZL22_002643 [WHS94896.1]; PZL22_004266 [WHS95460.1]; PZL22_004912 [WHS96081.1]; PZL22_002265 [WHS94538.1]
GT1 (1): PZL22_000029 [WHS91458.1]
GT2 (18): PZL22_006167 (NodC) [WHS95960.1]; PZL22_001155 [WHS91199.1]; PZL22_000654 [WHS92036.1]; PZL22_000329 (ExoA) [WHS91737.1]; PZL22_000321 (ExoW) [WHS91731.1]; PZL22_000330 (ExoM) [WHS91738.1]; PZL22_002267 [WHS94539.1]; PZL22_000319 (ExoU) [WHS91729.1]; PZL22_000543 [WHS91930.1]; PZL22_000145 [WHS91567.1]; PZL22_001219 [WHS91260.1]; PZL22_004659 [WHS93537.1]; PZL22_000114 [WHS91537.1]; PZL22_000115 [WHS91538.1]; PZL22_000331 (ExoO) [WHS91739.1]; PZL22_004281 [WHS95461.1]; PZL22_001323 [WHS91345.1]; PZL22_001731 [WHS95480.1]
GT2+GT4 (1): PZL22_000152 [WHS91574.1]
GT4 (23): PZL22_004849 [WHS93721.1]; PZL22_000545 [WHS91932.1]; PZL22_000030 [WHS91459.1]; PZL22_004852 [WHS93724.1]; PZL22_001402 [WHS91419.1]; PZL22_000150 [WHS91572.1]; PZL22_000007 [WHS91437.1]; PZL22_001732 [WHS94047.1]; PZL22_001013 [WHS91058.1]; PZL22_001311 [WHS91336.1]; PZL22_000260 [WHS91677.1]; PZL22_001332 [WHS91354.1]; PZL22_001403 [WHS91420.1]; PZL22_001411 [WHS91427.1]; PZL22_000546 [WHS91933.1]; PZL22_001733 [WHS94048.1]; PZL22_000143 [WHS91565.1]; PZL22_001331 (fragment) [WHS91353.1]; PZL22_000140 [WHS91562.1]; PZL22_000893 [WHS90942.1]; PZL22_001333 [WHS91355.1]; PZL22_000005 [WHS91435.1]; PZL22_001734 [WHS94049.1]
GT5 (2): PZL22_000624 (GlgA) [WHS92006.1]; PZL22_003162 (GlgA) [WHS95381.1]
GT8 (2): PZL22_001325 [WHS91347.1]; PZL22_003049 [WHS95274.1]
GT19 (1): PZL22_001669 (LpxB) [WHS93988.1]
GT20 (1): PZL22_005773 (OtsA) [WHS95653.1]
GT28 (1): PZL22_002512 (MurG) [WHS94770.1]
GT30 (1): PZL22_004420 (WaaA) [WHS93307.1]
GT35 (1): PZL22_003159 [WHS95378.1]
GT51 (7): PZL22_005584 (fragment) [WHS96643.1]; PZL22_003792 [WHS92710.1]; PZL22_003540 (MtgA) [WHS92474.1]; PZL22_004628 [WHS93506.1]; PZL22_000061 (PbpC) [WHS91488.1]; PZL22_001485 [WHS93812.1]; PZL22_005260 [WHS96389.1]
GT83 (1): PZL22_004658 [WHS93536.1]
GT84+GH189+GH94 (1): PZL22_003555 (NdvB) [WHS92488.1]
GT119 (1): PZL22_002513 (FtsW) [WHS94771.1]
GTnc (5): PZL22_004450 [WHS93337.1]; PZL22_001330 [WHS91352.1]; PZL22_001012 [WHS91057.1]; PZL22_000141 [WHS91563.1]; PZL22_000328 (ExoL) [WHS91736.1]
PL1 (2): PZL22_005477 (fragment) [WHS96568.1]; PZL22_001408 [WHS91424.1]
CE4 (3): PZL22_000390 (PuuE) [WHS91794.1]; PZL22_000049 (PuuE) [WHS91476.1]; PZL22_006168 (NodB) [WHS95961.1]
CE9 (1): PZL22_003814 (NagA) [WHS92732.1]
CE11 (1): PZL22_002503 (LpxC) [WHS94761.1]
CBM48+GH13 (4): PZL22_000493 (GlgX) [WHS91881.1]; PZL22_003164 (GlgX) [WHS95383.1]; PZL22_003160 (GlgB) [WHS95379.1]; PZL22_000494 (TreZ) [WHS91882.1]
CBM50 (3): PZL22_004737 [WHS93613.1]; PZL22_003106 [WHS95328.1]; PZL22_003656 (LysM) [WHS92584.1]
CBM50+CBM50 (1): PZL22_001697 [WHS94015.1]